Selenocompound metabolism in Shigella boydii serotype 18 (strain CDC 3083-94 / BS512)
Subsystem of Path2Models BMID000000140710, a genome-scale metabolic model of Shigella boydii serotype 18 (strain CDC 3083-94 / BS512). It holds 14 reactions and 22 genes.
The model assigns no subsystems; reactions are grouped by the KEGG pathway of their KEGG reaction, so a group may be only a fragment of its pathway. Arrows are two-way because the pipeline did not curate directions.

reaction | equation | compartment | EC | gene rule | PMID
MNXR15372_i: Hydrogen selenide:NADP+ oxidoreductase | 2 H(+) + 3 H2O + 3 NADP(+) + hydrogen selenide <=> 5 H(+) + selenous acid + 3 NADPH | intracellular | 1.8.1.2, 1.8.1.9 | SbBS512_E2441 | -
MNXR57135_i: selenite:reduced acceptor oxidoreductase | selenic acid + AH2 <=> selenous acid + H2O + an oxidized electron acceptor | intracellular | 1.97.1.9 | SbBS512_E1773 or SbBS512_E1774 | -
MNXR61124_i: R09367 | H(+) + selenous acid + 4 glutathione <=> glutathione disulfide(2-) + 3 H2O + selenodiglutathione(2-) | intracellular | - | - | -
MNXR57189_i: L-selenocysteine selenide-lyase (L-alanine-forming) | H(+) + L-alanine zwitterion + an oxidized electron acceptor + hydrogen selenide <=> AH2 + L-selenocysteine zwitterion | intracellular | 4.4.1.16 | SbBS512_E1881 | -
MNXR15849_i: O-phosphorylhomoserine:selenocysteine Se-(3-amino-3-carboxypropyl)transferase | H(+) + O-phosphonato-L-homoserine(2-) + L-selenocysteine zwitterion <=> H(+) + L-selenocystathionine + phosphate | intracellular | 2.5.1.-, 2.5.1.48 | SbBS512_E4425 | -
MNXR11613_i: O4-succinyl-L-homoserine:L-selenocysteine Se-(3-amino-3-carboxypropyl)transferase | H(+) + L-selenocystathionine + succinate(2-) <=> L-selenocysteine zwitterion + O-succinyl-L-homoserinate(1-) | intracellular | 2.5.1.48 | SbBS512_E4425 | -
MNXR15847_i: Selenocystathionine L-homocysteine-lyase (deaminating) | 2 H(+) + NH4(+) + pyruvate + selenohomocysteine <=> 2 H(+) + L-selenocystathionine + H2O | intracellular | 4.4.1.8 | SbBS512_E1810 or SbBS512_E3435 or MetaCyc_GI0O_1812_MONOMER or MetaCyc_GI0O_3434_MONOMER | -
MNXR4805_i: ATP:selenide, water phosphotransferase | H2O + ATP + hydrogen selenide <=> H(+) + selenophosphate + AMP + phosphate | intracellular | 2.7.9.3 | SbBS512_E2019 or MetaCyc_GI0O_2023_MONOMER | -
MNXR55909_i: selenophosphate:L-seryl-tRNASec selenium transferase | H(+) + phosphate + L-selenocysteinyl-tRNA(Sec) <=> selenophosphate + L-seryl-tRNA(Sec) | intracellular | 2.9.1.1 | SbBS512_E4006 or MetaCyc_GI0O_435_MONOMER or MetaCyc_GI0O_4007_MONOMER | -
MNXR55908_i: ATP:selenate adenylyltransferase | 2 H(+) + selenic acid + ATP <=> 2 H(+) + diphosphate(3-) + adenosine 5'-phosphoselenate | intracellular | 2.7.7.4 | SbBS512_E3122 or SbBS512_E3123 or MetaCyc_GI0O_3120_MONOMER or MetaCyc_GI0O_3121_MONOMER | -
MNXR59708_i: Selenomethionine:tRNAMet ligase (AMP-forming) | diphosphate(3-) + AMP + Sem-tRNA(Met) <=> L-selenomethionine + ATP + tRNA(Met) | intracellular | 6.1.1.10 | SbBS512_E0856 | -
MNXR61122_i: 5-methyltetrahydropteroyltri-L-glutamate:L-selenohomocysteine Se-methyltransferase | 5 H(+) + L-selenomethionine + tetrahydropteroyltri-L-glutamate(4-) <=> 5 H(+) + selenohomocysteine + 5-methyltetrahydropteroyltri-L-glutamate(4-) | intracellular | 2.1.1.13, 2.1.1.14 | SbBS512_E4295 or SbBS512_E4513 or MetaCyc_GI0O_4291_MONOMER | -
MNXR61123_i: Se-methyl-L-selenocysteine methaneselenol-lyase (deaminating; pyruvate-forming) | H2O + Se-methyl-L-selenocysteine zwitterion <=> NH4(+) + pyruvate + methylselenol | intracellular | 4.4.1.16 | SbBS512_E1881 | -
MNXR61128_i: methaneselenol:NADP+ oxidoreductase | 2 H2O + 2 NADP(+) + methylselenol <=> 2 H(+) + Methylselenic acid + 2 NADPH | intracellular | 1.8.1.9 | SbBS512_E2441 | -

Genes: SbBS512_E2441, SbBS512_E2019, MetaCyc_GI0O_2023_MONOMER, SbBS512_E0856, SbBS512_E1773, SbBS512_E1774, SbBS512_E4425, SbBS512_E1881, SbBS512_E3122, SbBS512_E3123, MetaCyc_GI0O_3120_MONOMER, MetaCyc_GI0O_3121_MONOMER, SbBS512_E4006, MetaCyc_GI0O_435_MONOMER, MetaCyc_GI0O_4007_MONOMER, SbBS512_E1810, SbBS512_E3435, MetaCyc_GI0O_1812_MONOMER, MetaCyc_GI0O_3434_MONOMER, SbBS512_E4295, SbBS512_E4513, MetaCyc_GI0O_4291_MONOMER